Organism: Amborella trichopoda
Source: MapMan bin assignment (PLAZA 5.0)

Genes assigned to this bin (1):
- ATR0304G017

MapMan bin: Carbohydrate metabolism > starch metabolism > biosynthesis > starch synthase activities > granule-bound starch (amylose) synthase
Identifier: 3.2.2.4.6
Parent bin: Carbohydrate metabolism > starch metabolism > biosynthesis > starch synthase activities
